Response to Drought

Organism: Zea mays ver5
Source: Plant Reactome R-ZMY-9623744

Inferred computationally, by protein orthology, from the curated rice pathway; names of forms and residue numbers follow that pathway's proteins.

Part of: Responses to stimuli: abiotic stimuli and stresses
Sub-pathways:
- HSFA7/ HSFA6B-regulatory network-induced by drought and ABA.
- Abscisic acid (ABA) mediated signaling

Participating genes (sub-pathways included) (11): Zm00001eb012040, Zm00001eb058470, Zm00001eb072810, Zm00001eb073420, Zm00001eb187630, Zm00001eb204540, Zm00001eb214180, Zm00001eb238620, Zm00001eb294200, Zm00001eb356420, Zm00001eb428080